One subsystem of EMBL GEMs Psychromonas arctica DSM 14288, a genome-scale metabolic model of Psychromonas arctica DSM 14288: 214 reactions and 25 genes (part 2 of 2).
The model file names no subsystems; reactions are grouped by the subsystem or pathway that their identifiers have in BiGG, VMH, KEGG or MetaCyc, so a group may be only a fragment of its pathway.

112. Lysophospholipase L2 (2-acylglycerophosphotidate, n-C18:1)
   2-octadec-11-enoyl-sn-glycerol 3-phosphate + H2O -> Glycerol 3-phosphate + 2 H+ + Octadecenoate (n-C18:1)  (cytosol)
   Genes: WP_084296297.1

113. Lysophospholipase L2 (2-acylglycerophosphoethanolamine, n-C12:0)
   2-Acyl-sn-glycero-3-phosphoethanolamine (n-C12:0) + H2O -> Dodecanoate (n-C12:0) + Sn-Glycero-3-phosphoethanolamine + H+  (cytosol)
   Genes: WP_084296297.1

114. Glycerophosphodiester phosphodiesterase (Glycerophosphoethanolamine), EC 3.1.4.46
   Sn-Glycero-3-phosphoethanolamine + H2O -> Ethanolamine + Glycerol 3-phosphate + H+  (cytosol)
   Genes: WP_028868557.1 or WP_084296204.1

115. Lysophospholipase L2 (2-acylglycerophosphoethanolamine, n-C14:0)
   2-Acyl-sn-glycero-3-phosphoethanolamine (n-C14:0) + H2O -> Sn-Glycero-3-phosphoethanolamine + H+ + Tetradecanoate (n-C14:0)  (cytosol)
   Genes: WP_084296297.1

116. Lysophospholipase L2 (2-acylglycerophosphoethanolamine, n-C14:1)
   2-Acyl-sn-glycero-3-phosphoethanolamine (n-C14:1) + H2O -> Sn-Glycero-3-phosphoethanolamine + H+ + Tetradecenoate (n-C14:1)  (cytosol)
   Genes: WP_084296297.1

117. Lysophospholipase L2 (2-acylglycerophosphoethanolamine, n-C16:0), EC 3.1.1.5
   2-Acyl-sn-glycero-3-phosphoethanolamine (n-C16:0) + H2O -> Sn-Glycero-3-phosphoethanolamine + H+ + Hexadecanoate (n-C16:0)  (cytosol)
   Genes: WP_084296297.1

118. Lysophospholipase L2 (2-acylglycerophosphoethanolamine, n-C16:1)
   2-Acyl-sn-glycero-3-phosphoethanolamine (n-C16:1) + H2O -> Sn-Glycero-3-phosphoethanolamine + H+ + Hexadecenoate (n-C16:1)  (cytosol)
   Genes: WP_084296297.1

119. Lysophospholipase L2 (2-acylglycerophosphoethanolamine, n-C18:0), EC 3.1.1.5
   2-Acyl-sn-glycero-3-phosphoethanolamine (n-C18:0) + H2O -> Sn-Glycero-3-phosphoethanolamine + H+ + Octadecanoate (n-C18:0)  (cytosol)
   Genes: WP_084296297.1

120. Lysophospholipase L2 (2-acylglycerophosphoethanolamine, n-C18:1)
   2-Acyl-sn-glycero-3-phosphoethanolamine (n-C18:1) + H2O -> Sn-Glycero-3-phosphoethanolamine + H+ + Octadecenoate (n-C18:1)  (cytosol)
   Genes: WP_084296297.1

121. Lysophospholipase L2 (2-acylglycerophosphoglycerol, n-C12:0)
   2-Acyl-sn-glycero-3-phosphoglycerol (n-C12:0) + H2O -> Dodecanoate (n-C12:0) + Glycerophosphoglycerol + H+  (cytosol)
   Genes: WP_084296297.1

122. Glycerophosphodiester phosphodiesterase (Glycerophosphoglycerol), EC 3.1.4.46
   Glycerophosphoglycerol + H2O -> Glycerol + Glycerol 3-phosphate + H+  (cytosol)
   Genes: WP_028868557.1 or WP_084296204.1

123. Lysophospholipase L2 (2-acylglycerophosphoglycerol, n-C14:0)
   2-Acyl-sn-glycero-3-phosphoglycerol (n-C14:0) + H2O -> Glycerophosphoglycerol + H+ + Tetradecanoate (n-C14:0)  (cytosol)
   Genes: WP_084296297.1

124. Lysophospholipase L2 (2-acylglycerophosphoglycerol, n-C14:1)
   2-Acyl-sn-glycero-3-phosphoglycerol (n-C14:1) + H2O -> Glycerophosphoglycerol + H+ + Tetradecenoate (n-C14:1)  (cytosol)
   Genes: WP_084296297.1

125. Lysophospholipase L2 (2-acylglycerophosphoglycerol, n-C16:0)
   2-Acyl-sn-glycero-3-phosphoglycerol (n-C16:0) + H2O -> Glycerophosphoglycerol + H+ + Hexadecanoate (n-C16:0)  (cytosol)
   Genes: WP_084296297.1

126. Lysophospholipase L2 (2-acylglycerophosphoglycerol, n-C16:1)
   2-Acyl-sn-glycero-3-phosphoglycerol (n-C16:1) + H2O -> Glycerophosphoglycerol + H+ + Hexadecenoate (n-C16:1)  (cytosol)
   Genes: WP_084296297.1

127. Lysophospholipase L2 (2-acylglycerophosphoglycerol, n-C18:0)
   2-Acyl-sn-glycero-3-phosphoglycerol (n-C18:0) + H2O -> Glycerophosphoglycerol + H+ + Octadecanoate (n-C18:0)  (cytosol)
   Genes: WP_084296297.1

128. Lysophospholipase L2 (2-acylglycerophosphoglycerol, n-C18:1)
   2-Acyl-sn-glycero-3-phosphoglycerol (n-C18:1) + H2O -> Glycerophosphoglycerol + H+ + Octadecenoate (n-C18:1)  (cytosol)
   Genes: WP_084296297.1

129. Phosphatidylglycerol phosphate phosphatase (periplasm, n-C14:0), EC 3.1.3.27
   H2O + Phosphatidylglycerophosphate (didodecanoyl, n-C12:0) -> Phosphatidylglycerol (didodecanoyl, n-C12:0) + Phosphate  (periplasm)
   Genes: WP_028869817.1

130. Cardiolipin synthase (periplasmic, n-C12:0)
   2 Phosphatidylglycerol (didodecanoyl, n-C12:0) <-> Cardiolipin (tetradodecanoyl, n-C12:0) + Glycerol  (periplasm)
   Genes: WP_028869110.1 or WP_028870439.1

131. Cardiolipin hydrolase (periplasm, n-C12:0)
   Cardiolipin (tetradodecanoyl, n-C12:0) + H2O -> H+ + 1,2-didodecanoyl-sn-glycerol 3-phosphate + Phosphatidylglycerol (didodecanoyl, n-C12:0)  (periplasm)

132. Phospholipase A1 (phosphatidate, n-C12:0) (periplasm), EC 3.1.1.32
   H2O + 1,2-didodecanoyl-sn-glycerol 3-phosphate -> 2-dodecanoyl-sn-glycerol 3-phosphate + Dodecanoate (n-C12:0)  (periplasm)
   Genes: WP_028869281.1

133. Phospholipase A2 (phosphatidate, n-C12:0) (periplasm), EC 3.1.1.4
   H2O + 1,2-didodecanoyl-sn-glycerol 3-phosphate -> 1-dodecanoyl-sn-glycerol 3-phosphate + Dodecanoate (n-C12:0) + H+  (periplasm)
   Genes: WP_028869281.1

134. Lysophospholipase L1 (2-acylglycerophosphotidate, n-C12:0) (periplasm), EC 3.1.1.5
   1-dodecanoyl-sn-glycerol 3-phosphate + H2O -> Dodecanoate (n-C12:0) + Glycerol 3-phosphate + H+  (periplasm)
   Genes: WP_028870483.1

135. Phospholipase A1 (phosphatidylglycerol, n-C12:0) (periplasm)
   H2O + Phosphatidylglycerol (didodecanoyl, n-C12:0) -> 2-Acyl-sn-glycero-3-phosphoglycerol (n-C12:0) + Dodecanoate (n-C12:0) + H+  (periplasm)
   Genes: WP_028869281.1

136. Phospholipase A2 (phosphatidylglycerol, n-C12:0) (periplasm)
   H2O + Phosphatidylglycerol (didodecanoyl, n-C12:0) -> 1-Acyl-sn-glycero-3-phosphoglycerol (n-C12:0) + Dodecanoate (n-C12:0) + H+  (periplasm)
   Genes: WP_028869281.1

137. Lysophospholipase L1 (2-acylglycerophosphoglycerol, n-C12:0) (periplasm)
   1-Acyl-sn-glycero-3-phosphoglycerol (n-C12:0) + H2O -> Dodecanoate (n-C12:0) + Glycerophosphoglycerol + H+  (periplasm)
   Genes: WP_028870483.1

138. Glycerophosphodiester phosphodiesterase (Glycerophosphoglycerol), EC 3.1.4.46
   Glycerophosphoglycerol + H2O -> Glycerol + Glycerol 3-phosphate + H+  (periplasm)
   Genes: WP_084296204.1

139. Cardiolipin synthase (periplasmic, n-C14:0)
   2 Phosphatidylglycerol (ditetradecanoyl, n-C14:0) <-> Cardiolipin (tetratetradecanoyl, n-C14:0) + Glycerol  (periplasm)
   Genes: WP_028869110.1 or WP_028870439.1

140. Cardiolipin hydrolase (periplasm, n-C14:0)
   Cardiolipin (tetratetradecanoyl, n-C14:0) + H2O -> H+ + 1,2-ditetradecanoyl-sn-glycerol 3-phosphate + Phosphatidylglycerol (ditetradecanoyl, n-C14:0)  (periplasm)

141. Phospholipase A1 (phosphatidate, n-C14:0) (periplasm), EC 3.1.1.32
   H2O + 1,2-ditetradecanoyl-sn-glycerol 3-phosphate -> 2-tetradecanoyl-sn-glycerol 3-phosphate + Tetradecanoate (n-C14:0)  (periplasm)
   Genes: WP_028869281.1

142. Phospholipase A2 (phosphatidate, n-C14:0) (periplasm), EC 3.1.1.4
   H2O + 1,2-ditetradecanoyl-sn-glycerol 3-phosphate -> 1-tetradecanoyl-sn-glycerol 3-phosphate + H+ + Tetradecanoate (n-C14:0)  (periplasm)
   Genes: WP_028869281.1

143. Lysophospholipase L1 (2-acylglycerophosphotidate, n-C14:0) (periplasm), EC 3.1.1.5
   1-tetradecanoyl-sn-glycerol 3-phosphate + H2O -> Glycerol 3-phosphate + H+ + Tetradecanoate (n-C14:0)  (periplasm)
   Genes: WP_028870483.1

144. Phospholipase A1 (phosphatidylglycerol, n-C14:0) (periplasm)
   H2O + Phosphatidylglycerol (ditetradecanoyl, n-C14:0) -> 2-Acyl-sn-glycero-3-phosphoglycerol (n-C14:0) + H+ + Tetradecanoate (n-C14:0)  (periplasm)
   Genes: WP_028869281.1

145. Phospholipase A2 (phosphatidylglycerol, n-C14:0) (periplasm)
   H2O + Phosphatidylglycerol (ditetradecanoyl, n-C14:0) -> 1-Acyl-sn-glycero-3-phosphoglycerol (n-C14:0) + H+ + Tetradecanoate (n-C14:0)  (periplasm)
   Genes: WP_028869281.1

146. Lysophospholipase L1 (2-acylglycerophosphoglycerol, n-C14:0) (periplasm)
   1-Acyl-sn-glycero-3-phosphoglycerol (n-C14:0) + H2O -> Glycerophosphoglycerol + H+ + Tetradecanoate (n-C14:0)  (periplasm)
   Genes: WP_028870483.1

147. Cardiolipin synthase (periplasmic, n-C14:1)
   2 Phosphatidylglycerol (ditetradec-7-enoyl, n-C14:1) <-> Cardiolipin (tetratetradec-7-enoyl, n-C14:1) + Glycerol  (periplasm)
   Genes: WP_028869110.1 or WP_028870439.1

148. Cardiolipin hydrolase (periplasm, n-C14:1)
   Cardiolipin (tetratetradec-7-enoyl, n-C14:1) + H2O -> H+ + 1,2-ditetradec-7-enoyl-sn-glycerol 3-phosphate + Phosphatidylglycerol (ditetradec-7-enoyl, n-C14:1)  (periplasm)

149. Phospholipase A1 (phosphatidate, n-C14:1) (periplasm), EC 3.1.1.32
   H2O + 1,2-ditetradec-7-enoyl-sn-glycerol 3-phosphate -> 2-tetradec-7-enoyl-sn-glycerol 3-phosphate + Tetradecenoate (n-C14:1)  (periplasm)
   Genes: WP_028869281.1

150. Phospholipase A2 (phosphatidate, n-C14:1) (periplasm), EC 3.1.1.4
   H2O + 1,2-ditetradec-7-enoyl-sn-glycerol 3-phosphate -> 1-tetradec-7-enoyl-sn-glycerol 3-phosphate + H+ + Tetradecenoate (n-C14:1)  (periplasm)
   Genes: WP_028869281.1

151. Lysophospholipase L1 (2-acylglycerophosphotidate, n-C14:1) (periplasm), EC 3.1.1.5
   1-tetradec-7-enoyl-sn-glycerol 3-phosphate + H2O -> Glycerol 3-phosphate + H+ + Tetradecenoate (n-C14:1)  (periplasm)
   Genes: WP_028870483.1

152. Phospholipase A1 (phosphatidylglycerol, n-C14:1) (periplasm)
   H2O + Phosphatidylglycerol (ditetradec-7-enoyl, n-C14:1) -> 2-Acyl-sn-glycero-3-phosphoglycerol (n-C14:1) + H+ + Tetradecenoate (n-C14:1)  (periplasm)
   Genes: WP_028869281.1

153. Phospholipase A2 (phosphatidylglycerol, n-C14:1) (periplasm)
   H2O + Phosphatidylglycerol (ditetradec-7-enoyl, n-C14:1) -> 1-Acyl-sn-glycero-3-phosphoglycerol (n-C14:1) + H+ + Tetradecenoate (n-C14:1)  (periplasm)
   Genes: WP_028869281.1

154. Lysophospholipase L1 (2-acylglycerophosphoglycerol, n-C14:1) (periplasm)
   1-Acyl-sn-glycero-3-phosphoglycerol (n-C14:1) + H2O -> Glycerophosphoglycerol + H+ + Tetradecenoate (n-C14:1)  (periplasm)
   Genes: WP_028870483.1

155. Cardiolipin synthase (periplasmic, n-C16:0)
   2 Phosphatidylglycerol (dihexadecanoyl, n-C16:0) <-> Cardiolipin (tetrahexadecanoyl, n-C16:0) + Glycerol  (periplasm)
   Genes: WP_028869110.1 or WP_028870439.1

156. Cardiolipin hydrolase (periplasm, n-C16:0)
   Cardiolipin (tetrahexadecanoyl, n-C16:0) + H2O -> H+ + 1,2-dihexadecanoyl-sn-glycerol 3-phosphate + Phosphatidylglycerol (dihexadecanoyl, n-C16:0)  (periplasm)

157. Phospholipase A1 (phosphatidate, n-C16:0) (periplasm), EC 3.1.1.32
   H2O + 1,2-dihexadecanoyl-sn-glycerol 3-phosphate -> 2-hexadecanoyl-sn-glycerol 3-phosphate + Hexadecanoate (n-C16:0)  (periplasm)
   Genes: WP_028869281.1

158. Phospholipase A2 (phosphatidate, n-C16:0) (periplasm), EC 3.1.1.4
   H2O + 1,2-dihexadecanoyl-sn-glycerol 3-phosphate -> 1-hexadecanoyl-sn-glycerol 3-phosphate + H+ + Hexadecanoate (n-C16:0)  (periplasm)
   Genes: WP_028869281.1

159. Lysophospholipase L1 (2-acylglycerophosphotidate, n-C16:0) (periplasm), EC 3.1.1.5
   1-hexadecanoyl-sn-glycerol 3-phosphate + H2O -> Glycerol 3-phosphate + H+ + Hexadecanoate (n-C16:0)  (periplasm)
   Genes: WP_028870483.1

160. Phospholipase A1 (phosphatidylglycerol, n-C16:0) (periplasm)
   H2O + Phosphatidylglycerol (dihexadecanoyl, n-C16:0) -> 2-Acyl-sn-glycero-3-phosphoglycerol (n-C16:0) + H+ + Hexadecanoate (n-C16:0)  (periplasm)
   Genes: WP_028869281.1

161. Phospholipase A2 (phosphatidylglycerol, n-C16:0) (periplasm)
   H2O + Phosphatidylglycerol (dihexadecanoyl, n-C16:0) -> 1-Acyl-sn-glycero-3-phosphoglycerol (n-C16:0) + H+ + Hexadecanoate (n-C16:0)  (periplasm)
   Genes: WP_028869281.1

162. Lysophospholipase L1 (2-acylglycerophosphoglycerol, n-C16:0) (periplasm)
   1-Acyl-sn-glycero-3-phosphoglycerol (n-C16:0) + H2O -> Glycerophosphoglycerol + H+ + Hexadecanoate (n-C16:0)  (periplasm)
   Genes: WP_028870483.1

163. Cardiolipin synthase (periplasmic, n-C16:1)
   2 Phosphatidylglycerol (dihexadec-9-enoyl, n-C16:1) <-> Cardiolipin (tetrahexadec-9-enoyl, n-C16:1) + Glycerol  (periplasm)
   Genes: WP_028869110.1 or WP_028870439.1

164. Cardiolipin hydrolase (periplasm, n-C16:1)
   Cardiolipin (tetrahexadec-9-enoyl, n-C16:1) + H2O -> H+ + 1,2-dihexadec-9-enoyl-sn-glycerol 3-phosphate + Phosphatidylglycerol (dihexadec-9-enoyl, n-C16:1)  (periplasm)

165. Phospholipase A1 (phosphatidate, n-C16:1) (periplasm)
   H2O + 1,2-dihexadec-9-enoyl-sn-glycerol 3-phosphate -> 2-hexadec-9-enoyl-sn-glycerol 3-phosphate + Hexadecenoate (n-C16:1)  (periplasm)
   Genes: WP_028869281.1

166. Phospholipase A2 (phosphatidate, n-C16:1) (periplasm)
   H2O + 1,2-dihexadec-9-enoyl-sn-glycerol 3-phosphate -> 1-hexadec-9-enoyl-sn-glycerol 3-phosphate + H+ + Hexadecenoate (n-C16:1)  (periplasm)
   Genes: WP_028869281.1

167. Lysophospholipase L1 (2-acylglycerophosphotidate, n-C16:1) (periplasm)
   1-hexadec-9-enoyl-sn-glycerol 3-phosphate + H2O -> Glycerol 3-phosphate + H+ + Hexadecenoate (n-C16:1)  (periplasm)
   Genes: WP_028870483.1

168. Phospholipase A1 (phosphatidylglycerol, n-C16:1) (periplasm)
   H2O + Phosphatidylglycerol (dihexadec-9-enoyl, n-C16:1) -> 2-Acyl-sn-glycero-3-phosphoglycerol (n-C16:1) + H+ + Hexadecenoate (n-C16:1)  (periplasm)
   Genes: WP_028869281.1

169. Phospholipase A2 (phosphatidylglycerol, n-C16:1) (periplasm)
   H2O + Phosphatidylglycerol (dihexadec-9-enoyl, n-C16:1) -> 1-Acyl-sn-glycero-3-phosphoglycerol (n-C16:1) + H+ + Hexadecenoate (n-C16:1)  (periplasm)
   Genes: WP_028869281.1

170. Lysophospholipase L1 (2-acylglycerophosphoglycerol, n-C16:1) (periplasm)
   1-Acyl-sn-glycero-3-phosphoglycerol (n-C16:1) + H2O -> Glycerophosphoglycerol + H+ + Hexadecenoate (n-C16:1)  (periplasm)
   Genes: WP_028870483.1

171. Cardiolipin synthase (periplasmic, n-C18:0)
   2 Phosphatidylglycerol (dioctadecanoyl, n-C18:0) <-> Cardiolipin (tetraoctadecanoyl, n-C18:0) + Glycerol  (periplasm)
   Genes: WP_028869110.1 or WP_028870439.1

172. Cardiolipin hydrolase (periplasm, n-C18:0)
   Cardiolipin (tetraoctadecanoyl, n-C18:0) + H2O -> H+ + 1,2-dioctadecanoyl-sn-glycerol 3-phosphate + Phosphatidylglycerol (dioctadecanoyl, n-C18:0)  (periplasm)

173. Phospholipase A1 (phosphatidate, n-C18:0) (periplasm), EC 3.1.1.32
   H2O + 1,2-dioctadecanoyl-sn-glycerol 3-phosphate -> 2-octadecanoyl-sn-glycerol 3-phosphate + Octadecanoate (n-C18:0)  (periplasm)
   Genes: WP_028869281.1

174. Phospholipase A2 (phosphatidate, n-C18:0) (periplasm), EC 3.1.1.4
   H2O + 1,2-dioctadecanoyl-sn-glycerol 3-phosphate -> 1-octadecanoyl-sn-glycerol 3-phosphate + H+ + Octadecanoate (n-C18:0)  (periplasm)
   Genes: WP_028869281.1

175. Lysophospholipase L1 (2-acylglycerophosphotidate, n-C18:0) (periplasm), EC 3.1.1.5
   1-octadecanoyl-sn-glycerol 3-phosphate + H2O -> Glycerol 3-phosphate + H+ + Octadecanoate (n-C18:0)  (periplasm)
   Genes: WP_028870483.1

176. Phospholipase A1 (phosphatidylglycerol, n-C18:0) (periplasm)
   H2O + Phosphatidylglycerol (dioctadecanoyl, n-C18:0) -> 2-Acyl-sn-glycero-3-phosphoglycerol (n-C18:0) + H+ + Octadecanoate (n-C18:0)  (periplasm)
   Genes: WP_028869281.1

177. Phospholipase A2 (phosphatidylglycerol, n-C18:0) (periplasm)
   H2O + Phosphatidylglycerol (dioctadecanoyl, n-C18:0) -> 1-Acyl-sn-glycero-3-phosphoglycerol (n-C18:0) + H+ + Octadecanoate (n-C18:0)  (periplasm)
   Genes: WP_028869281.1

178. Lysophospholipase L1 (2-acylglycerophosphoglycerol, n-C18:0) (periplasm)
   1-Acyl-sn-glycero-3-phosphoglycerol (n-C18:0) + H2O -> Glycerophosphoglycerol + H+ + Octadecanoate (n-C18:0)  (periplasm)
   Genes: WP_028870483.1

179. Cardiolipin synthase (periplasmic, n-C18:1)
   2 Phosphatidylglycerol (dioctadec-11-enoyl, n-C18:1) <-> Cardiolipin (tetraoctadec-11-enoyl, n-C18:1) + Glycerol  (periplasm)
   Genes: WP_028869110.1 or WP_028870439.1

180. Cardiolipin hydrolase (periplasm, n-C18:1)
   Cardiolipin (tetraoctadec-11-enoyl, n-C18:1) + H2O -> H+ + 1,2-dioctadec-11-enoyl-sn-glycerol 3-phosphate + Phosphatidylglycerol (dioctadec-11-enoyl, n-C18:1)  (periplasm)

181. Phospholipase A1 (phosphatidate, n-C18:1) (periplasm)
   H2O + 1,2-dioctadec-11-enoyl-sn-glycerol 3-phosphate -> 2-octadec-11-enoyl-sn-glycerol 3-phosphate + Octadecenoate (n-C18:1)  (periplasm)
   Genes: WP_028869281.1

182. Phospholipase A2 (phosphatidate, n-C18:1) (periplasm)
   H2O + 1,2-dioctadec-11-enoyl-sn-glycerol 3-phosphate -> 1-octadec-11-enoyl-sn-glycerol 3-phosphate + H+ + Octadecenoate (n-C18:1)  (periplasm)
   Genes: WP_028869281.1

183. Lysophospholipase L1 (2-acylglycerophosphotidate, n-C18:1) (periplasm)
   1-octadec-11-enoyl-sn-glycerol 3-phosphate + H2O -> Glycerol 3-phosphate + H+ + Octadecenoate (n-C18:1)  (periplasm)
   Genes: WP_028870483.1

184. Phospholipase A1 (phosphatidylglycerol, n-C18:1) (periplasm)
   H2O + Phosphatidylglycerol (dioctadec-11-enoyl, n-C18:1) -> 2-Acyl-sn-glycero-3-phosphoglycerol (n-C18:1) + H+ + Octadecenoate (n-C18:1)  (periplasm)
   Genes: WP_028869281.1

185. Phospholipase A2 (phosphatidylglycerol, n-C18:1) (periplasm)
   H2O + Phosphatidylglycerol (dioctadec-11-enoyl, n-C18:1) -> 1-Acyl-sn-glycero-3-phosphoglycerol (n-C18:1) + H+ + Octadecenoate (n-C18:1)  (periplasm)
   Genes: WP_028869281.1

186. Lysophospholipase L1 (2-acylglycerophosphoglycerol, n-C18:1) (periplasm)
   1-Acyl-sn-glycero-3-phosphoglycerol (n-C18:1) + H2O -> Glycerophosphoglycerol + H+ + Octadecenoate (n-C18:1)  (periplasm)
   Genes: WP_028870483.1

187. Phosphatidylglycerol phosphate phosphatase (periplasm, n-C14:0)
   H2O + Phosphatidylglycerophosphate (ditetradecanoyl, n-C14:0) -> Phosphatidylglycerol (ditetradecanoyl, n-C14:0) + Phosphate  (periplasm)
   Genes: WP_028869817.1

188. Phosphatidylglycerol phosphate phosphatase (periplasm, n-C14:1)
   H2O + Phosphatidylglycerophosphate (ditetradec-7-enoyl, n-C14:1) -> Phosphatidylglycerol (ditetradec-7-enoyl, n-C14:1) + Phosphate  (periplasm)
   Genes: WP_028869817.1

189. Phosphatidylglycerol phosphate phosphatase (periplasm, n-C16:0), EC 3.1.3.27
   H2O + Phosphatidylglycerophosphate (dihexadecanoyl, n-C16:0) -> Phosphatidylglycerol (dihexadecanoyl, n-C16:0) + Phosphate  (periplasm)
   Genes: WP_028869817.1

190. Phosphatidylglycerol phosphate phosphatase (periplasm, n-C16:1), EC 3.1.3.27
   H2O + Phosphatidylglycerophosphate (dihexadec-9-enoyl, n-C16:1) -> Phosphatidylglycerol (dihexadec-9-enoyl, n-C16:1) + Phosphate  (periplasm)
   Genes: WP_028869817.1

191. Phosphatidylglycerol phosphate phosphatase (periplasm, n-C18:0), EC 3.1.3.27
   H2O + Phosphatidylglycerophosphate (dioctadecanoyl, n-C18:0) -> Phosphatidylglycerol (dioctadecanoyl, n-C18:0) + Phosphate  (periplasm)
   Genes: WP_028869817.1

192. Phosphatidylglycerol phosphate phosphatase (periplasm, n-C18:1), EC 3.1.3.27
   H2O + Phosphatidylglycerophosphate (dioctadec-11-enoyl, n-C18:1) -> Phosphatidylglycerol (dioctadec-11-enoyl, n-C18:1) + Phosphate  (periplasm)
   Genes: WP_028869817.1

193. Phospholipase A1 (phosphatidylethanolamine, n-C12:0) (periplasm)
   H2O + Phosphatidylethanolamine (didodecanoyl, n-C12:0) -> 2-Acyl-sn-glycero-3-phosphoethanolamine (n-C12:0) + Dodecanoate (n-C12:0) + H+  (periplasm)
   Genes: WP_028869281.1

194. Phospholipase A1 (phosphatidylethanolamine, n-C14:0) (periplasm)
   H2O + Phosphatidylethanolamine (ditetradecanoyl, n-C14:0) -> 2-Acyl-sn-glycero-3-phosphoethanolamine (n-C14:0) + H+ + Tetradecanoate (n-C14:0)  (periplasm)
   Genes: WP_028869281.1

195. Phospholipase A1 (phosphatidylethanolamine, n-C14:1) (periplasm)
   H2O + Phosphatidylethanolamine (ditetradec-7-enoyl, n-C14:1) -> 2-Acyl-sn-glycero-3-phosphoethanolamine (n-C14:1) + H+ + Tetradecenoate (n-C14:1)  (periplasm)
   Genes: WP_028869281.1

196. Phospholipase A1 (phosphatidylethanolamine, n-C16:0) (periplasm), EC 3.1.1.32
   H2O + Phosphatidylethanolamine (dihexadecanoyl, n-C16:0) -> 2-Acyl-sn-glycero-3-phosphoethanolamine (n-C16:0) + H+ + Hexadecanoate (n-C16:0)  (periplasm)
   Genes: WP_028869281.1

197. Phospholipase A1 (phosphatidylethanolamine, n-C16:1) (periplasm)
   H2O + Phosphatidylethanolamine (dihexadec-9enoyl, n-C16:1) -> 2-Acyl-sn-glycero-3-phosphoethanolamine (n-C16:1) + H+ + Hexadecenoate (n-C16:1)  (periplasm)
   Genes: WP_028869281.1

198. Phospholipase A1 (phosphatidylethanolamine, n-C18:0) (periplasm), EC 3.1.1.32
   H2O + Phosphatidylethanolamine (dioctadecanoyl, n-C18:0) -> 2-Acyl-sn-glycero-3-phosphoethanolamine (n-C18:0) + H+ + Octadecanoate (n-C18:0)  (periplasm)
   Genes: WP_028869281.1

199. Phospholipase A1 (phosphatidylethanolamine, n-C18:1) (periplasm)
   H2O + Phosphatidylethanolamine (dioctadec-11-enoyl, n-C18:1) -> 2-Acyl-sn-glycero-3-phosphoethanolamine (n-C18:1) + H+ + Octadecenoate (n-C18:1)  (periplasm)
   Genes: WP_028869281.1

200. Phospholipase A2 (phosphatidylethanolamine, n-C12:0) (periplasm)
   H2O + Phosphatidylethanolamine (didodecanoyl, n-C12:0) -> 1-Acyl-sn-glycero-3-phosphoethanolamine (n-C12:0) + Dodecanoate (n-C12:0) + H+  (periplasm)
   Genes: WP_028869281.1

201. Lysophospholipase L1 (2-acylglycerophosphoethanolamine, n-C12:0) (periplasm)
   1-Acyl-sn-glycero-3-phosphoethanolamine (n-C12:0) + H2O -> Dodecanoate (n-C12:0) + Sn-Glycero-3-phosphoethanolamine + H+  (periplasm)
   Genes: WP_028870483.1

202. Glycerophosphodiester phosphodiesterase (Glycerophosphoethanolamine), EC 3.1.4.46
   Sn-Glycero-3-phosphoethanolamine + H2O -> Ethanolamine + Glycerol 3-phosphate + H+  (periplasm)
   Genes: WP_084296204.1

203. Phospholipase A2 (phosphatidylethanolamine, n-C14:0) (periplasm)
   H2O + Phosphatidylethanolamine (ditetradecanoyl, n-C14:0) -> 1-Acyl-sn-glycero-3-phosphoethanolamine (n-C14:0) + H+ + Tetradecanoate (n-C14:0)  (periplasm)
   Genes: WP_028869281.1

204. Lysophospholipase L1 (2-acylglycerophosphoethanolamine, n-C14:0) (periplasm)
   1-Acyl-sn-glycero-3-phosphoethanolamine (n-C14:0) + H2O -> Sn-Glycero-3-phosphoethanolamine + H+ + Tetradecanoate (n-C14:0)  (periplasm)
   Genes: WP_028870483.1

205. Phospholipase A2 (phosphatidylethanolamine, n-C14:1) (periplasm)
   H2O + Phosphatidylethanolamine (ditetradec-7-enoyl, n-C14:1) -> 1-Acyl-sn-glycero-3-phosphoethanolamine (n-C14:1) + H+ + Tetradecenoate (n-C14:1)  (periplasm)
   Genes: WP_028869281.1

206. Lysophospholipase L1 (2-acylglycerophosphoethanolamine, n-C14:1) (periplasm)
   1-Acyl-sn-glycero-3-phosphoethanolamine (n-C14:1) + H2O -> Sn-Glycero-3-phosphoethanolamine + H+ + Tetradecenoate (n-C14:1)  (periplasm)
   Genes: WP_028870483.1

207. Phospholipase A2 (phosphatidylethanolamine, n-C16:0) (periplasm)
   H2O + Phosphatidylethanolamine (dihexadecanoyl, n-C16:0) -> 1-Acyl-sn-glycero-3-phosphoethanolamine (n-C16:0) + H+ + Hexadecanoate (n-C16:0)  (periplasm)
   Genes: WP_028869281.1

208. Lysophospholipase L1 (2-acylglycerophosphoethanolamine, n-C16:0) (periplasm)
   1-Acyl-sn-glycero-3-phosphoethanolamine (n-C16:0) + H2O -> Sn-Glycero-3-phosphoethanolamine + H+ + Hexadecanoate (n-C16:0)  (periplasm)
   Genes: WP_028870483.1

209. Phospholipase A2 (phosphatidylethanolamine, n-C16:1) (periplasm)
   H2O + Phosphatidylethanolamine (dihexadec-9enoyl, n-C16:1) -> 1-Acyl-sn-glycero-3-phosphoethanolamine (n-C16:1) + H+ + Hexadecenoate (n-C16:1)  (periplasm)
   Genes: WP_028869281.1

210. Lysophospholipase L1 (2-acylglycerophosphoethanolamine, n-C16:1) (periplasm)
   1-Acyl-sn-glycero-3-phosphoethanolamine (n-C16:1) + H2O -> Sn-Glycero-3-phosphoethanolamine + H+ + Hexadecenoate (n-C16:1)  (periplasm)
   Genes: WP_028870483.1

211. Phospholipase A2 (phosphatidylethanolamine, n-C18:0) (periplasm)
   H2O + Phosphatidylethanolamine (dioctadecanoyl, n-C18:0) -> 1-Acyl-sn-glycero-3-phosphoethanolamine (n-C18:0) + H+ + Octadecanoate (n-C18:0)  (periplasm)
   Genes: WP_028869281.1

212. Lysophospholipase L1 (2-acylglycerophosphoethanolamine, n-C18:0) (periplasm)
   1-Acyl-sn-glycero-3-phosphoethanolamine (n-C18:0) + H2O -> Sn-Glycero-3-phosphoethanolamine + H+ + Octadecanoate (n-C18:0)  (periplasm)
   Genes: WP_028870483.1

213. Phospholipase A2 (phosphatidylethanolamine, n-C18:1) (periplasm)
   H2O + Phosphatidylethanolamine (dioctadec-11-enoyl, n-C18:1) -> 1-Acyl-sn-glycero-3-phosphoethanolamine (n-C18:1) + H+ + Octadecenoate (n-C18:1)  (periplasm)
   Genes: WP_028869281.1

214. Lysophospholipase L1 (2-acylglycerophosphoethanolamine, n-C18:1) (periplasm)
   1-Acyl-sn-glycero-3-phosphoethanolamine (n-C18:1) + H2O -> Sn-Glycero-3-phosphoethanolamine + H+ + Octadecenoate (n-C18:1)  (periplasm)
   Genes: WP_028870483.1

Subsystem: Glycerophospholipid metabolism